Isopentenyl diphosphate biosynthesis via DXP pathway in Pseudolysinimonas yzui

Class: Isoprenoid biosynthesis. Proteins placed by automatic annotation (unreviewed entries).

Sub-pathway: isopentenyl diphosphate from 1-deoxy-D-xylulose 5-phosphate
Step 1 of 6: 1-deoxy-D-xylulose-5-phosphate reductoisomerase (EC 1.1.1.267). Genes: dxr (GCM10011600_05130, A0A8J3GNI7)
  2-C-methyl-D-erythritol 4-phosphate + NADP(+) = 1-deoxy-D-xylulose 5-phosphate + NADPH + H(+) [RHEA:13717]
Step 3 of 6: 4-(cytidine 5'-diphospho)-2-C-methyl-D-erythritol kinase (EC 2.7.1.148). Genes: ispE (GCM10011600_20380, A0A8J3GRS1)
  4-CDP-2-C-methyl-D-erythritol + ATP = 4-CDP-2-C-methyl-D-erythritol 2-phosphate + ADP + H(+) [RHEA:18437]
Step 4 of 6: 2-C-methyl-D-erythritol 2,4-cyclodiphosphate synthase (EC 4.6.1.12); 2-C-methyl-D-erythritol 4-phosphate cytidylyltransferase (EC 2.7.7.60). Genes: ispDF (GCM10011600_20770, A0A8J3GRJ8)
  4-CDP-2-C-methyl-D-erythritol 2-phosphate = 2-C-methyl-D-erythritol 2,4-cyclic diphosphate + CMP [RHEA:23864]
  2-C-methyl-D-erythritol 4-phosphate + CTP + H(+) = 4-CDP-2-C-methyl-D-erythritol + diphosphate [RHEA:13429]
Step 5 of 6: (E)-4-hydroxy-3-methylbut-2-enyl-diphosphate synthase (flavodoxin) (EC 1.17.7.3). Genes: ispG2 (GCM10011600_05310, A0A8J3GNI1)
  (2E)-4-hydroxy-3-methylbut-2-enyl diphosphate + oxidized [flavodoxin] + H2O + 2 H(+) = 2-C-methyl-D-erythritol 2,4-cyclic diphosphate + reduced [flavodoxin] [RHEA:43604]
Step 6 of 6: 4-hydroxy-3-methylbut-2-enyl diphosphate reductase (EC 1.17.7.4). Genes: ispH (GCM10011600_19210, A0A8J3M1F4)
  isopentenyl diphosphate + 2 oxidized [2Fe-2S]-[ferredoxin] + H2O = (2E)-4-hydroxy-3-methylbut-2-enyl diphosphate + 2 reduced [2Fe-2S]-[ferredoxin] + 2 H(+) [RHEA:24488]
  dimethylallyl diphosphate + 2 oxidized [2Fe-2S]-[ferredoxin] + H2O = (2E)-4-hydroxy-3-methylbut-2-enyl diphosphate + 2 reduced [2Fe-2S]-[ferredoxin] + 2 H(+) [RHEA:24825]
